One subsystem of AGORA2 Slackia exigua ATCC 700122, a genome-scale metabolic model of Slackia exigua ATCC 700122, version 2.01: 86 reactions and 41 genes.

- 2-Demethylmenaquinone 8 [extracellular space] + ATP [cytosol] + H2O [cytosol] => 2-Demethylmenaquinone 8 [cytosol] + ADP [cytosol] + H+ [cytosol] + phosphate [cytosol]. 2-Demethylmenaquinone 8 uptake via ABC transporter, no gene assigned.
- Acetate [extracellular space] <=> Acetate [cytosol]. acetate transporter, no gene assigned.
- Adenosine [extracellular space] + H+ [extracellular space] => Adenosine [cytosol] + H+ [cytosol]. adenosine transport in via proton symport, no gene assigned.
- Adenosylcobalamin [extracellular space] + ATP [cytosol] + H2O [cytosol] => Adenosylcobalamin [cytosol] + ADP [cytosol] + H+ [cytosol] + phosphate [cytosol]. Adenosylcobalamin transport via ABC system, encoded by 649764.3.1353_56.peg.
- L-alanine [extracellular space] + Sodium [extracellular space] <=> L-alanine [cytosol] + Sodium [cytosol]. Alanine-Sodium symporter, encoded by g.2778.peg.1592.
- L-arginine [extracellular space] + H+ [extracellular space] => L-arginine [cytosol] + H+ [cytosol]. L arginine transport in via proton symport, no gene assigned.
- L-arginine [extracellular space] + Ornithine [cytosol] <=> L-arginine [cytosol] + Ornithine [extracellular space]. Y+Lat2 Utilized Transport, encoded by 649764.3.1247.peg or 649764.3.1659.peg or 649764.3.1792.peg or 649764.3.526.peg.
- L-asparagine [extracellular space] + H+ [extracellular space] <=> L-asparagine [cytosol] + H+ [cytosol]. L-asparagine reversible transport via proton symport, no gene assigned.
- arsenite [extracellular space] <=> arsenite [cytosol]. arsenite transport via diffusion, encoded by g.2778.peg.398.
- arsenate [extracellular space] <=> arsenate [cytosol]. Arsenate transport via permease, encoded by g.2778.peg.398.
- ATP [cytosol] + Biotin [extracellular space] + H2O [cytosol] => ADP [cytosol] + Biotin [cytosol] + H+ [cytosol] + phosphate [cytosol]. Biotin transport via ABC system, encoded by 649764.3.803_16.peg.
- ATP [cytosol] + butanesulfonate [extracellular space] + H2O [cytosol] => ADP [cytosol] + butanesulfonate [cytosol] + H+ [cytosol] + phosphate [cytosol]. butanesulfonate transport via ABC system, encoded by g.2778.peg.1776 and unknown genes.
- calcium(2+) [extracellular space] + H+ [cytosol] => calcium(2+) [cytosol] + H+ [extracellular space]. Calcium transport via proton antiport, irreversible, no gene assigned.
- ATP [cytosol] + Cadmium [cytosol] + H2O [cytosol] => ADP [cytosol] + Cadmium [extracellular space] + H+ [cytosol] + phosphate [cytosol]. cadmium transport out via ABC system (EC 3.6.3.3, 3.6.3.46), encoded by g.2778.peg.556 or g.2778.peg.373 or g.2778.peg.1185.
- L-cysteinylglycine [extracellular space] + 2 H+ [extracellular space] => L-cysteinylglycine [cytosol] + 2 H+ [cytosol]. Cys-Gly Transport in via Proton Symport, no gene assigned.
- CO2 [extracellular space] <=> CO2 [cytosol]. CO2 Transporter via Diffusion, no gene assigned.
- Co2+ [cytosol] <=> Co2+ [extracellular space]. cobalt transport in/out via permease (no H+), encoded by g.2778.peg.207.
- meso-2,6-Diaminoheptanedioate [extracellular space] + ATP [cytosol] + H2O [cytosol] => meso-2,6-Diaminoheptanedioate [cytosol] + ADP [cytosol] + H+ [cytosol] + phosphate [cytosol]. M-diaminopimelic acid ABC transport, no gene assigned.
- ATP [cytosol] + ethanesulfonate [extracellular space] + H2O [cytosol] => ADP [cytosol] + ethanesulfonate [cytosol] + H+ [cytosol] + phosphate [cytosol]. ethanesulfonate transport via ABC system, encoded by unknown gene and g.2778.peg.1776 and unknown gene.
- ATP [cytosol] + Fe2+ [extracellular space] + H2O [cytosol] => ADP [cytosol] + Fe2+ [cytosol] + H+ [cytosol] + phosphate [cytosol]. iron (II) transport via ABC system, encoded by g.2778.peg.652 or g.2778.peg.1666.
- ATP [cytosol] + Fe3+ [extracellular space] + H2O [cytosol] => ADP [cytosol] + Fe3+ [cytosol] + H+ [cytosol] + phosphate [cytosol]. iron (III) transport via ABC system (EC 3.6.3.30), no gene assigned.
- Formate [extracellular space] + H+ [extracellular space] <=> Formate [cytosol] + H+ [cytosol]. formate transport in via proton symport, encoded by g.2778.peg.1777.
- L-glutamate [extracellular space] + H+ [extracellular space] <=> L-glutamate [cytosol] + H+ [cytosol]. L-glutamate transport via proton symport, reversible, encoded by g.2778.peg.880 or g.2778.peg.1557.
- Glycine [extracellular space] + Sodium [extracellular space] <=> Glycine [cytosol] + Sodium [cytosol]. glycine reversible transport via sodium symport, encoded by g.2778.peg.1558.
- Guanosine [extracellular space] + H+ [extracellular space] => Guanosine [cytosol] + H+ [cytosol]. guanosine transport in via proton symport, no gene assigned.
- Oxidized glutathione [extracellular space] => Oxidized glutathione [cytosol]. oxidized glutathione irreversible uniport, no gene assigned.
- Guanine [extracellular space] + H+ [extracellular space] => Guanine [cytosol] + H+ [cytosol]. guanine transport in via proton symport, no gene assigned.
- H2O [extracellular space] <=> H2O [cytosol]. H2O Transport via Diffusion, no gene assigned.
- Hydrogen sulfide [extracellular space] <=> Hydrogen sulfide [cytosol]. h2s transport (diffusion), no gene assigned.
- ATP [cytosol] + H2O [cytosol] + Protoheme [extracellular space] => ADP [cytosol] + H+ [cytosol] + Protoheme [cytosol] + phosphate [cytosol]. Heme transport via ABC system (EC 3.6.3.41), no gene assigned.
- ATP [cytosol] + H2O [cytosol] + hexanesulfonate [extracellular space] => ADP [cytosol] + H+ [cytosol] + hexanesulfonate [cytosol] + phosphate [cytosol]. hexanesulfonate transport via ABC system, encoded by unknown genes and g.2778.peg.1776.
- ATP [cytosol] + H2O [cytosol] + Hg2+ [cytosol] => ADP [cytosol] + H+ [cytosol] + Hg2+ [extracellular space] + phosphate [cytosol]. Mercury (Hg+2) ABC transporter, encoded by g.2778.peg.373 or g.2778.peg.1185 or g.2778.peg.556.
- 4-Amino-5-hydroxymethyl-2-methylpyrimidine [extracellular space] + H+ [extracellular space] => 4-Amino-5-hydroxymethyl-2-methylpyrimidine [cytosol] + H+ [cytosol]. Hydroxymethylpyrimidine transport via proton symporter, encoded by 649764.3.1103.peg.
- ATP [cytosol] + H2O [cytosol] + Isethionic acid [extracellular space] => ADP [cytosol] + H+ [cytosol] + Isethionic acid [cytosol] + phosphate [cytosol]. isethionate transport via ABC system, encoded by unknown gene and g.2778.peg.1776 and unknown gene.
- L-cysteate(1-) [extracellular space] + ATP [cytosol] + H2O [cytosol] => L-cysteate(1-) [cytosol] + ADP [cytosol] + H+ [cytosol] + phosphate [cytosol]. L-cysteate transport via ABC system, encoded by unknown gene and g.2778.peg.1776 and unknown gene.
- H+ [extracellular space] + L-methionine [extracellular space] <=> H+ [cytosol] + L-methionine [cytosol]. L-methionine reversible transport via proton symport, no gene assigned.
- Menaquinone 8 [cytosol] <=> Menaquinone 8 [extracellular space]. Menaquinone Secretion/ Uptake (Menaquinone 8), no gene assigned.
- H+ [extracellular space] + Mn2+ [extracellular space] => H+ [cytosol] + Mn2+ [cytosol]. manganese transport in via proton symport, no gene assigned.
- ATP [cytosol] + H2O [cytosol] + 3-(n-Morpholino)Propanesulfonic Acid [extracellular space] => ADP [cytosol] + H+ [cytosol] + 3-(n-Morpholino)Propanesulfonic Acid [cytosol] + phosphate [cytosol]. MOPS transport via ABC system, encoded by unknown gene and g.2778.peg.1776 and unknown gene.
- ATP [cytosol] + H2O [cytosol] + methanesulfonate [extracellular space] => ADP [cytosol] + H+ [cytosol] + methanesulfonate [cytosol] + phosphate [cytosol]. methanesulfonate transport via ABC system (periplasm), encoded by unknown gene and g.2778.peg.1776 and unknown gene.
- H+ [cytosol] + Nicotinate [cytosol] <=> H+ [extracellular space] + Nicotinate [extracellular space]. Nicotinic acid transport by proton symport reversible, no gene assigned.
- H+ [extracellular space] + Sodium [cytosol] <=> H+ [cytosol] + Sodium [extracellular space]. Sodium Proton Antiporter (H:Na Is 1:1), encoded by g.2778.peg.896 or (g.2778.peg.45 or g.2778.peg.790) or (g.2778.peg.1568 and (g.2778.peg.790 or g.2778.peg.45)).
- Ammonium [extracellular space] <=> Ammonium [cytosol]. Transport of Ammonium ion (EC 3.2.1.18), no gene assigned.
- O2 [extracellular space] <=> O2 [cytosol]. O2 Transport (Diffusion), no gene assigned.
- octadecanoate (n-C18:0) [extracellular space] <=> octadecanoate (n-C18:0) [cytosol]. Fatty Acid Transport via Diffusion, no gene assigned.
- ATP [cytosol] + H2O [cytosol] + Lead [cytosol] => ADP [cytosol] + H+ [cytosol] + Lead [extracellular space] + phosphate [cytosol]. Lead (Pb+2) ABC transporter, encoded by g.2778.peg.556 or g.2778.peg.373 or g.2778.peg.1185.
- H+ [extracellular space] + phosphate [extracellular space] <=> H+ [cytosol] + phosphate [cytosol]. Transport of Orthophosphate (EC 3.2.1.18), encoded by g.2778.peg.1676.
- Sodium [extracellular space] + (R)-Pantothenate [extracellular space] => Sodium [cytosol] + (R)-Pantothenate [cytosol]. Pantothenate sodium symporter, encoded by 649764.3.475.peg.
- H+ [cytosol] + Diphosphate [cytosol] => H+ [extracellular space] + Diphosphate [extracellular space]. Diphosphate export via proton symport, encoded by g.2778.peg.1676.
- L-proline [extracellular space] <=> L-proline [cytosol]. Transport of Proline via Pat4, encoded by g.2778.peg.1324.
- H+ [extracellular space] + L-proline [extracellular space] => H+ [cytosol] + L-proline [cytosol]. L proline transport in via proton symport, encoded by g.2778.peg.1324.
- Sodium [extracellular space] + L-proline [extracellular space] => Sodium [cytosol] + L-proline [cytosol]. Na+/Proline-L Symporter, encoded by g.2778.peg.1109.
- ATP [cytosol] + H2O [cytosol] + Pyridoxamine [extracellular space] => ADP [cytosol] + H+ [cytosol] + phosphate [cytosol] + Pyridoxamine [cytosol]. Pyridoxamine transport via ECF transporter, no gene assigned.
- ATP [cytosol] + H2O [cytosol] + Pyridoxine [extracellular space] => ADP [cytosol] + H+ [cytosol] + phosphate [cytosol] + Pyridoxine [cytosol]. Pyridoxine transport via ECF transporter, no gene assigned.
- ATP [cytosol] + H2O [cytosol] + Pyridoxal [extracellular space] => ADP [cytosol] + H+ [cytosol] + phosphate [cytosol] + Pyridoxal [cytosol]. Pyridoxal transport via ECF transporter, no gene assigned.
- ATP [cytosol] + H2O [cytosol] + Ubiquinone-8 [extracellular space] => ADP [cytosol] + H+ [cytosol] + phosphate [cytosol] + Ubiquinone-8 [cytosol]. Ubiquinone-8 uptake via ABC transporter, no gene assigned.
- H+ [extracellular space] + Riboflavin [extracellular space] <=> H+ [cytosol] + Riboflavin [cytosol]. riboflavin transport in via proton symport reversible, encoded by g.2778.peg.1153.
- ATP [cytosol] + H2O [cytosol] + Riboflavin [extracellular space] => ADP [cytosol] + H+ [cytosol] + phosphate [cytosol] + Riboflavin [cytosol]. Riboflavin Transport (ATP Dependent), encoded by 649764.3.690.peg.
- ATP [cytosol] + H2O [cytosol] + Siroheme [extracellular space] => ADP [cytosol] + H+ [cytosol] + phosphate [cytosol] + Siroheme [cytosol]. Siroheme transport via ABC system, no gene assigned.
- H+ [extracellular space] + sulfate [extracellular space] <=> H+ [cytosol] + sulfate [cytosol]. sulfate transport in via proton symport, no gene assigned.
- ATP [cytosol] + H2O [cytosol] + Spermidine [extracellular space] => ADP [cytosol] + H+ [cytosol] + phosphate [cytosol] + Spermidine [cytosol]. spermidine transport via ABC system (EC 3.6.3.31), no gene assigned.
- H+ [extracellular space] + Succinate [extracellular space] <=> H+ [cytosol] + Succinate [cytosol]. succinate transport via proton symport, no gene assigned.
- ATP [cytosol] + H2O [cytosol] + sulfoacetate [extracellular space] => ADP [cytosol] + H+ [cytosol] + phosphate [cytosol] + sulfoacetate [cytosol]. sulfoacetate transport via ABC system, encoded by g.2778.peg.1776 and unknown genes.
- ATP [cytosol] + H2O [cytosol] + Taurine [extracellular space] => ADP [cytosol] + H+ [cytosol] + phosphate [cytosol] + Taurine [cytosol]. taurine transport via ABC system (EC 3.6.3.36), encoded by unknown genes and g.2778.peg.1776) or g.2778.peg.1691.
- H+ [extracellular space] + Thymidine [extracellular space] <=> H+ [cytosol] + Thymidine [cytosol]. Thymidine Transport in via Proton Symport Reversible, no gene assigned.
- H+ [cytosol] + Thiamin [extracellular space] <=> H+ [extracellular space] + Thiamin [cytosol]. Thiamine Transport in via Proton Antiport, no gene assigned.
- H+ [extracellular space] + L-tryptophan [extracellular space] <=> H+ [cytosol] + L-tryptophan [cytosol]. L-tryptophan reversible transport via proton symport, no gene assigned.
- ATP [cytosol] + H2O [cytosol] + thiosulfate(2-) [extracellular space] => ADP [cytosol] + H+ [cytosol] + phosphate [cytosol] + thiosulfate(2-) [cytosol]. thiosulfate transport via ABC system (EC 3.6.3.25), no gene assigned.
- ATP [cytosol] + H2O [cytosol] + Zinc [extracellular space] => ADP [cytosol] + H+ [cytosol] + phosphate [cytosol] + Zinc [cytosol]. zinc transport via ABC system (EC 3.6.3.5), encoded by g.2778.peg.827 and (g.2778.peg.9 or g.2778.peg.305) and g.2778.peg.566.
- L-glutamate [extracellular space] + Sodium [extracellular space] => L-glutamate [cytosol] + Sodium [cytosol]. Major Facilitator (Mfs) Tcdb:2.A.18.6.3, encoded by g.2778.peg.1557 or g.2778.peg.880.
- Chloride [extracellular space] <=> Chloride [cytosol]. Major Facilitator(MFS) TCDB:2.A.1.14.6, no gene assigned.
- 7-Aminoclonazepam [extracellular space] <=> 7-Aminoclonazepam [cytosol]. 7-Aminoclonazepam transport, reversible, hypothetical reaction, no gene assigned.
- 7-Amino Nitrozepam [extracellular space] <=> 7-Amino Nitrozepam [cytosol]. 7-Amino Nitrozepam transport, reversible, hypothetical reaction, no gene assigned.
- Chloramphenicol [extracellular space] <=> Chloramphenicol [cytosol]. Chloramphenicol transport, reversible, hypothetical reaction, no gene assigned.
- Clonazepam [extracellular space] <=> Clonazepam [cytosol]. Clonazepam transport, reversible, hypothetical reaction, no gene assigned.
- 1,4-Dihydroxy-2-naphthoate [extracellular space] <=> 1,4-Dihydroxy-2-naphthoate [cytosol]. Transport of 1,4-Dihydroxy-2-naphthoate, hypothetical reaction, no gene assigned.
- Nitrosochloramphenicol [extracellular space] <=> Nitrosochloramphenicol [cytosol]. Nitrosochloramphenicol transport, reversible, hypothetical reaction, no gene assigned.
- Nitrazepam, Benzalin, Neozepam [extracellular space] <=> Nitrazepam, Benzalin, Neozepam [cytosol]. Nitrazepam transport, reversible, hypothetical reaction, no gene assigned.
- ATP [cytosol] + Cu2+ [extracellular space] + H2O [cytosol] => ADP [cytosol] + Cu2+ [cytosol] + H+ [cytosol] + phosphate [cytosol]. Copper transport via ABC system (EC 3.6.3.4), encoded by g.2778.peg.556 or g.2778.peg.1185 or g.2778.peg.373.
- ATP [cytosol] + Cu2+ [cytosol] + H2O [cytosol] => ADP [cytosol] + Cu2+ [extracellular space] + H+ [cytosol] + phosphate [cytosol]. Copper export via ATPase (EC 3.6.3, 3.6.3.4), encoded by g.2778.peg.556 or g.2778.peg.373 or g.2778.peg.1185.
- ATP [cytosol] + Folate [cytosol] + H2O [cytosol] => ADP [cytosol] + Folate [extracellular space] + H+ [cytosol] + phosphate [cytosol]. Folate Transport by ABCa11, encoded by 649764.3.1662_26.peg or 649764.3.691_27.peg or 649764.3.692_26.peg.
- Folate [extracellular space] + H+ [extracellular space] <=> Folate [cytosol] + H+ [cytosol]. Folate Transport via Proton Symport, no gene assigned.
- potassium [extracellular space] <=> potassium [cytosol]. potassium transport via uniport reversible (facilitated diffusion), no gene assigned.
- H+ [extracellular space] + potassium [cytosol] => H+ [cytosol] + potassium [extracellular space]. potassium proton antiporter irreversible, encoded by g.2778.peg.43 or (g.2778.peg.787 or g.2778.peg.370).
- ATP [cytosol] + H2O [cytosol] + magnesium [extracellular space] => ADP [cytosol] + H+ [cytosol] + magnesium [cytosol] + phosphate [cytosol]. magnesium transport via ABC system (EC 3.6.3.2), no gene assigned.
- magnesium [cytosol] <=> magnesium [extracellular space]. magnesium transport in/out via permease (no H+), encoded by g.2778.peg.207.

Genes: 649764.3.1353_56.peg, g.2778.peg.1592, g.2778.peg.398, 649764.3.803_16.peg, g.2778.peg.1776, g.2778.peg.556, g.2778.peg.373, g.2778.peg.1185, g.2778.peg.207, g.2778.peg.652, g.2778.peg.1666, 649764.3.1662_26.peg, 649764.3.691_27.peg, 649764.3.692_26.peg, g.2778.peg.1777, g.2778.peg.880, g.2778.peg.1557, g.2778.peg.1558, 649764.3.1103.peg, g.2778.peg.43, g.2778.peg.787, g.2778.peg.370, g.2778.peg.896, g.2778.peg.45, g.2778.peg.790, g.2778.peg.1568, g.2778.peg.1676, 649764.3.475.peg, g.2778.peg.1324, g.2778.peg.1109, g.2778.peg.1153, 649764.3.690.peg, g.2778.peg.1691, g.2778.peg.827, g.2778.peg.9, g.2778.peg.305, g.2778.peg.566, 649764.3.1247.peg, 649764.3.1659.peg, 649764.3.1792.peg, 649764.3.526.peg

Subsystem: Transport, extracellular